Pathway: Ribosome - Actinomyces naeslundii
KEGG pathway ane03010
Organism: Actinomyces naeslundii (Prokaryotes > Bacteria > Actinomycetota > Actinomyces)
Genes are placed on KEGG's reference pathway by orthology. The organism may not use every step.
Class: Genetic Information Processing > Translation

Genes
* ATCC27039_r00010: 16S ribosomal RNA [K01977]
* ATCC27039_r00060: 16S ribosomal RNA [K01977]
* ATCC27039_r00070: 16S ribosomal RNA [K01977]
* ATCC27039_r00020: 23S ribosomal RNA [K01980]
* ATCC27039_r00050: 23S ribosomal RNA [K01980]
* ATCC27039_r00080: 23S ribosomal RNA [K01980]
* rpsA (ATCC27039_08710): 30S ribosomal protein S1 [K02945]
* rpsB (ATCC27039_12940): 30S ribosomal protein S2 [K02967]
* rpsC (ATCC27039_01750): 30S ribosomal protein S3 [K02982]
* rpsD (ATCC27039_10070): 30S ribosomal protein S4 [K02986]
* rpsE (ATCC27039_01860): 30S ribosomal protein S5 [K02988]
* rpsF (ATCC27039_23210): 30S ribosomal protein S6 [K02990]
* rpsG (ATCC27039_01620): 30S ribosomal protein S7 [K02992]
* rpsH (ATCC27039_01830): 30S ribosomal protein S8 [K02994]
* rpsI (ATCC27039_02050): 30S ribosomal protein S9 [K02996]
* rpsJ (ATCC27039_01680): 30S ribosomal protein S10 [K02946]
* rpsK (ATCC27039_01940): 30S ribosomal protein S11 [K02948]
* rpsL (ATCC27039_01610): 30S ribosomal protein S12 [K02950]
* rpsM (ATCC27039_01930): 30S ribosomal protein S13 [K02952]
* rpsZ (ATCC27039_01820): 30S ribosomal protein S14 type Z [K02954]
* rpsN (ATCC27039_03540): 30S ribosomal protein S14 [K02954]
* rpsO (ATCC27039_12590): 30S ribosomal protein S15 [K02956]
* ATCC27039_13120: hypothetical protein [K02959]
* rpsQ (ATCC27039_01780): 30S ribosomal protein S17 [K02961]
* rpsR (ATCC27039_23190): 30S ribosomal protein S18 [K02963]
* rpsS (ATCC27039_01730): 30S ribosomal protein S19 [K02965]
* rpsT (ATCC27039_06940): 30S ribosomal protein S20 [K02968]
* rplA (ATCC27039_01550): 50S ribosomal protein L1 [K02863]
* rplB (ATCC27039_01720): 50S ribosomal protein L2 [K02886]
* rplC (ATCC27039_01690): 50S ribosomal protein L3 [K02906]
* ATCC27039_01700: hypothetical protein [K02926]
* rplE (ATCC27039_01810): 50S ribosomal protein L5 [K02931]
* rplF (ATCC27039_01840): 50S ribosomal protein L6 [K02933]
* rplI (ATCC27039_23180): 50S ribosomal protein L9 [K02939]
* rplJ (ATCC27039_15930): 50S ribosomal protein L10 [K02864]
* rplK (ATCC27039_01540): 50S ribosomal protein L11 [K02867]
* rplL (ATCC27039_15920): 50S ribosomal protein L7/L12 [K02935]
* rplM (ATCC27039_02040): 50S ribosomal protein L13 [K02871]
* rplN (ATCC27039_01790): 50S ribosomal protein L14 [K02874]
* rplO (ATCC27039_01880): 50S ribosomal protein L15 [K02876]
* rplP (ATCC27039_01760): 50S ribosomal protein L16 [K02878]
* ATCC27039_01960: hypothetical protein [K02879]
* rplR (ATCC27039_01850): 50S ribosomal protein L18 [K02881]
* rplS (ATCC27039_13070): 50S ribosomal protein L19 [K02884]
* rplT (ATCC27039_11890): 50S ribosomal protein L20 [K02887]
* rplU (ATCC27039_06470): 50S ribosomal protein L21 [K02888]
* rplV (ATCC27039_01740): 50S ribosomal protein L22 [K02890]
* rplW (ATCC27039_01710): 50S ribosomal protein L23 [K02892]
* rplX (ATCC27039_01800): 50S ribosomal protein L24 [K02895]
* rplY (ATCC27039_26990): 50S ribosomal protein L25 [K02897]
* rpmA (ATCC27039_06480): 50S ribosomal protein L27 [K02899]
* rpmB (ATCC27039_03560): 50S ribosomal protein L28 [K02902]
* rpmB1 (ATCC27039_06190): 50S ribosomal protein L28-1 [K02902]
* rpmC (ATCC27039_01770): 50S ribosomal protein L29 [K02904]
* rpmD (ATCC27039_01870): 50S ribosomal protein L30 [K02907]
* rpmE2-2 (ATCC27039_03530): 50S ribosomal protein L31 type B 2 [K02909]
* rpmE (ATCC27039_15180): 50S ribosomal protein L31 [K02909]
* rpmF (ATCC27039_13920): 50S ribosomal protein L32 [K02911]
* rpmG_1 (ATCC27039_03550): 50S ribosomal protein L33 [K02913]
* rpmG_2 (ATCC27039_16760): 50S ribosomal protein L33 [K02913]
* rpmH (ATCC27039_23550): 50S ribosomal protein L34 [K02914]
* rpmI (ATCC27039_11900): 50S ribosomal protein L35 [K02916]
* rpmJ (ATCC27039_03520): 50S ribosomal protein L36 [K02919]
